MYH2
Organism: Homo sapiens
Evidence: text mining, prediction, high-throughput screens or automatic expansion of pathway diagrams; not curated as such by hand
Identifier: Q9UKX2
Protein name: Myosin-2

Text-mined or predicted regulation:
- Transcription factors without a cited paper, each regulates transcription of MYH2: CEBPA, GATA2 [PAZAR, DoRothEA confidence D]